Predicted complex CDRT15-CDRT15L2
Organism: Homo sapiens
Complex Portal accession: CPX-14833

Components:
1. CDRT15L2 (CMT1A duplicated region transcript 15 protein-like protein, UniProt A8MXV6)
2. CDRT15 (CMT1A duplicated region transcript 15 protein, UniProt Q96T59)

hu.MAP: huMAP3_04141.1
Evidence: machine learning method evidence used in automatic assertion (ECO:0008004)